# SNARE interactions in vesicular transport - Vigna umbellata (ricebean)
KEGG pathway vum04130
Organism: Vigna umbellata (ricebean) (Eukaryotes > Plants > Eudicots > Pea family)
Derived from the reference map by orthology, which does not show that the pathway is active here.
Only part of this genome's gene assignments is listed here.
Class: Genetic Information Processing > Folding, sorting and degradation

Interactions and regulation (reference wiring, genes placed by orthology)
* 124839811 [SFT1]/124841803 [SFT1] activates 124821687 [YKT6].
* 124841688 [SEC22] activates the complex of ATSEC20 + 124823677 [USE1] + SYP81.

Genes
* 124842167: syntaxin-43-like [K08489]
* SYP81 (124829629): syntaxin 18 [K08492]
* 124847656: membrin-11-like [K08496]
* ATSEC20 (124848648): protein transport protein SEC20 [K08497]
* 124839811: bet1-like protein At4g14600 [K08505]
* 124841803: bet1-like protein At4g14600 [K08505]
* 124823677: unconventional SNARE in the endoplasmic reticulum protein 1 [K08507]
* LOC124823110 (124823110): vesicle-associated membrane protein 7 [K08515]
* LOC124823111 (124823111): vesicle-associated membrane protein 7 [K08515]
* VAMP714 (124824903): vesicle-associated membrane protein 7 [K08515]
* LOC124824943 (124824943): vesicle-associated membrane protein 7 [K08515]
* VAMP724 (124825374): vesicle-associated membrane protein 7 [K08515]
* VAMP727 (124827779): vesicle-associated membrane protein 7 [K08515]
* LOC124836912 (124836912): vesicle-associated membrane protein 7 [K08515]
* LOC124837587 (124837587): vesicle-associated membrane protein 7 [K08515]
* LOC124847780 (124847780): vesicle-associated membrane protein 7 [K08515]
* LOC124848622 (124848622): vesicle-associated membrane protein 7 [K08515]
* 124821687: synaptobrevin homolog YKT6 [K08516]
* 124841688: vesicle transport protein SEC22 [K08517]
